Reactions with no subsystem in Lelliottia amnigena (part 4 of 5)
Subsystem of Lelliottia_amnigena_S37_bc37__testmultiplegenomes_RAST_fbamodel_SEED_model (TheMEMOLab/SalmonMicrobialGenomeAtlas_SMGA), a genome-scale metabolic model of Lelliottia amnigena. It holds 379 reactions and 460 genes.

229. 7-methyl-trans-oct-2-enoyl-ACP:NAD+ oxidoreductase (A-specific) (rxn05440_c0), EC 1.3.1.0
   NADH + H+ + 7-methyl-trans-oct-2-enoyl-ACP -> NAD + 7-methyl-octanoyl-ACP  (cytosol_0)
   Genes: Lelliottia_amnigena_S37_bc37__testmultiplegenomes.RAST.CDS.4012

230. Spermidine acetyltransferase (N8) (rxn09265_c0), EC 2.3.1.57
   Acetyl-CoA + Spermidine -> CoA + H+ + N8-Acetylspermidine  (cytosol_0)
   Genes: Lelliottia_amnigena_S37_bc37__testmultiplegenomes.RAST.CDS.3415

231. arsenate reductase (rxn08171_c0)
   2 GSH + H+ + Arsenate <-> H2O + Oxidized glutathione + Arsenite  (cytosol_0)
   Genes: Lelliottia_amnigena_S37_bc37__testmultiplegenomes.RAST.CDS.6756 or Lelliottia_amnigena_S37_bc37__testmultiplegenomes.RAST.CDS.6757

232. ATP L selenomethione S adenosyltransferase (rxn03264_c0), EC 2.5.1.6
   H2O + ATP + Selenomethionine -> Phosphate + PPi + H+ + Se-Adenosylselenomethionine  (cytosol_0)
   Genes: Lelliottia_amnigena_S37_bc37__testmultiplegenomes.RAST.CDS.5868

233. (S)-Malate:oxygen oxidoreductase (rxn00264_c0), EC 1.1.3.3
   O2 + L-Malate -> H2O2 + Oxaloacetate  (cytosol_0)
   Genes: Lelliottia_amnigena_S37_bc37__testmultiplegenomes.RAST.CDS.4986

234. NAD kinase (dTTP) (rxn10060_c0), EC 2.7.1.23
   NAD + TTP -> NADP + H+ + dTDP  (cytosol_0)
   Genes: Lelliottia_amnigena_S37_bc37__testmultiplegenomes.RAST.CDS.5425 or Lelliottia_amnigena_S37_bc37__testmultiplegenomes.RAST.CDS.5424

235. palmitoyl-lipoteichoic acid synthesis (n=24), linked, N-acetylglucosamine substituted (rxn10307_c0), EC 2.7.8.-
   24 UDP-N-acetylglucosamine + Palmitoyllipoteichoic acid (n=24), linked, unsubstituted <-> 24 UDP + Palmitoyllipoteichoic acid (n=24), linked, N-acetyl-D-glucosamine  (cytosol_0)
   Genes: Lelliottia_amnigena_S37_bc37__testmultiplegenomes.RAST.CDS.1910

236. methionyl aminopeptidase (rxn12638_c0)
   H2O + gly-pro-L -> Glycine + L-Proline  (cytosol_0)
   Genes: (Lelliottia_amnigena_S37_bc37__testmultiplegenomes.RAST.CDS.6656 or Lelliottia_amnigena_S37_bc37__testmultiplegenomes.RAST.CDS.600) or (Lelliottia_amnigena_S37_bc37__testmultiplegenomes.RAST.CDS.6423 or Lelliottia_amnigena_S37_bc37__testmultiplegenomes.RAST.CDS.6422 or Lelliottia_amnigena_S37_bc37__testmultiplegenomes.RAST.CDS.6421) or (Lelliottia_amnigena_S37_bc37__testmultiplegenomes.RAST.CDS.6592 or Lelliottia_amnigena_S37_bc37__testmultiplegenomes.RAST.CDS.6593 or Lelliottia_amnigena_S37_bc37__testmultiplegenomes.RAST.CDS.6594) or (Lelliottia_amnigena_S37_bc37__testmultiplegenomes.RAST.CDS.5229 or Lelliottia_amnigena_S37_bc37__testmultiplegenomes.RAST.CDS.2547 or Lelliottia_amnigena_S37_bc37__testmultiplegenomes.RAST.CDS.5230 or Lelliottia_amnigena_S37_bc37__testmultiplegenomes.RAST.CDS.5227 or Lelliottia_amnigena_S37_bc37__testmultiplegenomes.RAST.CDS.2548 or Lelliottia_amnigena_S37_bc37__testmultiplegenomes.RAST.CDS.2549 or Lelliottia_amnigena_S37_bc37__testmultiplegenomes.RAST.CDS.5228 or Lelliottia_amnigena_S37_bc37__testmultiplegenomes.RAST.CDS.5226) or (Lelliottia_amnigena_S37_bc37__testmultiplegenomes.RAST.CDS.6423 or Lelliottia_amnigena_S37_bc37__testmultiplegenomes.RAST.CDS.6422 or Lelliottia_amnigena_S37_bc37__testmultiplegenomes.RAST.CDS.6421) or Lelliottia_amnigena_S37_bc37__testmultiplegenomes.RAST.CDS.5320

237. proline oxidase (rxn13741_c0), EC 1.5.1.2
   L-Proline + Ubiquinone-8 -> H+ + 1-Pyrroline-5-carboxylate + Ubiquinol-8  (cytosol_0)
   Genes: Lelliottia_amnigena_S37_bc37__testmultiplegenomes.RAST.CDS.6699

238. FACOAL150(anteiso) (rxn05248_c0), EC 6.2.1.3
   ATP + CoA + fa4 -> PPi + AMP + fa4coa  (cytosol_0)
   Genes: Lelliottia_amnigena_S37_bc37__testmultiplegenomes.RAST.CDS.4303 or Lelliottia_amnigena_S37_bc37__testmultiplegenomes.RAST.CDS.3197

239. UDP-N-acetyl-D-mannosaminuronic acid transferase (rxn08045_c0)
   Undecaprenyl diphospho N-acetyl-glucosamine + UDP-N-acetyl-D-mannosaminouronate <-> UDP + Undecaprenyl-diphospho-N-acetylglucosamine-N-acetylmannosaminuronate  (cytosol_0)
   Genes: Lelliottia_amnigena_S37_bc37__testmultiplegenomes.RAST.CDS.1929 or Lelliottia_amnigena_S37_bc37__testmultiplegenomes.RAST.CDS.1931 or Lelliottia_amnigena_S37_bc37__testmultiplegenomes.RAST.CDS.1930

240. 3-hydroxyacyl-[acyl-carrier-protein] dehydratase (n-C4:0) (rxn07981_c0), EC 4.2.1.58
   (R)-3-Hydroxyacyl-[acyl-carrier protein] <-> H2O + But-2-enoyl-[acyl-carrier protein]  (cytosol_0)
   Genes: Lelliottia_amnigena_S37_bc37__testmultiplegenomes.RAST.CDS.6620

241. isopentadecanoyl-Diacylglycerol kinase (rxn10256_c0), EC 2.7.1.107
   ATP + 1,2-Diisopentadecanoyl-sn-glycerol <-> ADP + 1,2-diisopentadecanoyl-sn-glycerol 3-phosphate  (cytosol_0)
   Genes: Lelliottia_amnigena_S37_bc37__testmultiplegenomes.RAST.CDS.1320

242. isopentadecanoyl-phosphatidate cytidylyltransferase (rxn10223_c0), EC 2.7.7.41
   CTP + 1,2-diisopentadecanoyl-sn-glycerol 3-phosphate -> PPi + H+ + CDP-1,2-diisopentadecanoylglycerol  (cytosol_0)
   Genes: Lelliottia_amnigena_S37_bc37__testmultiplegenomes.RAST.CDS.591

243. anteisopentadecanoyl-lipoteichoic acid synthesis (n=24), linked, N-acetylglucosamine substituted (rxn10314_c0), EC 2.7.8.-
   24 UDP-N-acetylglucosamine + Anteisopentadecanoyllipoteichoic acid (n=24), linked, unsubstituted <-> 24 UDP + Anteisopentadecanoyllipoteichoic acid (n=24), linked, N-acetyl-D-glucosamine  (cytosol_0)
   Genes: Lelliottia_amnigena_S37_bc37__testmultiplegenomes.RAST.CDS.1910

244. diacylglycerol kinase (n-C16:0) (rxn08297_c0), EC 2.7.1.107
   ATP + 1,2-Diacyl-sn-glycerol dihexadecanoyl -> ADP + 1,2-dihexadecanoyl-sn-glycerol 3-phosphate  (cytosol_0)
   Genes: Lelliottia_amnigena_S37_bc37__testmultiplegenomes.RAST.CDS.1320

245. CDP-diacylglycerol synthetase (n-C16:0) (rxn08309_c0), EC 2.7.7.41
   CTP + 1,2-dihexadecanoyl-sn-glycerol 3-phosphate -> PPi + H+ + CDP-1,2-dihexadecanoylglycerol  (cytosol_0)
   Genes: Lelliottia_amnigena_S37_bc37__testmultiplegenomes.RAST.CDS.591

246. CDP-Diacylglycerol pyrophostatase (n-C16:0) (rxn08202_c0), EC 3.6.1.26
   H2O + CDP-1,2-dihexadecanoylglycerol -> CMP + H+ + 1,2-dihexadecanoyl-sn-glycerol 3-phosphate  (cytosol_0)
   Genes: Lelliottia_amnigena_S37_bc37__testmultiplegenomes.RAST.CDS.1830

247. 14-methyl-trans-pentadec-2-enoyl-ACP:NAD+ oxidoreductase (A-specific) (rxn05450_c0), EC 1.3.1.0
   NADH + H+ + 14-methyl-trans-pentadec-2-enoyl-ACP -> NAD + 14-methyl-pentadecanoyl-ACP  (cytosol_0)
   Genes: Lelliottia_amnigena_S37_bc37__testmultiplegenomes.RAST.CDS.4012

248. Undecaprenyl-diphospho-N-acetylmuramoyl-(N-acetylglucosamine)- (rxn03406_c0), EC 6.3.1.2
   ATP + NH3 + Undecaprenyl-diphospho-N-acetylmuramoyl-(N-acetylglucosamine)-L-alanyl-D-glutamyl-L-lysyl-D-alanyl-D-alanine -> ADP + Phosphate + H+ + Undecaprenyl-diphospho-N-acetylmuramoyl-(N-acetylglucosamine)-L-alanyl-D-glutaminyl-L-lysyl-D-alanyl-D-alanine  (cytosol_0)
   Genes: Lelliottia_amnigena_S37_bc37__testmultiplegenomes.RAST.CDS.1753

249. 10-methyl-trans-undec-2-enoyl-ACP:NAD+ oxidoreductase (A-specific) (rxn05448_c0), EC 1.3.1.0
   NADH + H+ + 10-methyl-trans-undec-2-enoyl-ACP -> NAD + 10-methyl-undecanoyl-ACP  (cytosol_0)
   Genes: Lelliottia_amnigena_S37_bc37__testmultiplegenomes.RAST.CDS.4012

250. 6-methyl-trans-hept-2-enoyl-ACP:NAD+ oxidoreductase (A-specific) (rxn05446_c0), EC 1.3.1.0
   NADH + H+ + 6-methyl-trans-hept-2-enoyl-ACP -> NAD + 6-methyl-heptanoyl-ACP  (cytosol_0)
   Genes: Lelliottia_amnigena_S37_bc37__testmultiplegenomes.RAST.CDS.4012

251. 11-methyl-3-hydroxy-dodecanoyl-ACP hydro-lyase (rxn05398_c0), EC 4.2.1.0
   11-methyl-3-hydroxy-dodecanoyl-ACP <-> H2O + 11-methyl-trans-dodec-2-enoyl-ACP  (cytosol_0)
   Genes: Lelliottia_amnigena_S37_bc37__testmultiplegenomes.RAST.CDS.6620 or (Lelliottia_amnigena_S37_bc37__testmultiplegenomes.RAST.CDS.581 or Lelliottia_amnigena_S37_bc37__testmultiplegenomes.RAST.CDS.582)

252. 11-methyl-trans-dodec-2-enoyl-ACP:NAD+ oxidoreductase (A-specific) (rxn05442_c0), EC 1.3.1.0
   NADH + H+ + 11-methyl-trans-dodec-2-enoyl-ACP -> NAD + 11-methyl-dodecanoyl-ACP  (cytosol_0)
   Genes: Lelliottia_amnigena_S37_bc37__testmultiplegenomes.RAST.CDS.4012

253. 6-methyl-3-hydroxy-octanoyl-ACP hydro-lyase (rxn05365_c0), EC 4.2.1.0
   6-methyl-3-hydroxy-octanoyl-ACP <-> H2O + 6-methyl-trans-oct-2-enoyl-ACP  (cytosol_0)
   Genes: Lelliottia_amnigena_S37_bc37__testmultiplegenomes.RAST.CDS.6620

254. 6-methyl-trans-oct-2-enoyl-ACP:NAD+ oxidoreductase (A-specific) (rxn05434_c0), EC 1.3.1.0
   NADH + H+ + 6-methyl-trans-oct-2-enoyl-ACP -> NAD + 6-methyl-octanoyl-ACP  (cytosol_0)
   Genes: Lelliottia_amnigena_S37_bc37__testmultiplegenomes.RAST.CDS.4012

255. RNA transcription (rxn13784_c0)
   -> RNA transcription  (cytosol_0)
   Genes: (Lelliottia_amnigena_S37_bc37__testmultiplegenomes.RAST.CDS.1385 or Lelliottia_amnigena_S37_bc37__testmultiplegenomes.RAST.CDS.1384 or Lelliottia_amnigena_S37_bc37__testmultiplegenomes.RAST.CDS.1387 or Lelliottia_amnigena_S37_bc37__testmultiplegenomes.RAST.CDS.1386) and (Lelliottia_amnigena_S37_bc37__testmultiplegenomes.RAST.CDS.2624 or Lelliottia_amnigena_S37_bc37__testmultiplegenomes.RAST.CDS.2623) and Lelliottia_amnigena_S37_bc37__testmultiplegenomes.RAST.CDS.1675 and (Lelliottia_amnigena_S37_bc37__testmultiplegenomes.RAST.CDS.2774 or Lelliottia_amnigena_S37_bc37__testmultiplegenomes.RAST.CDS.2772 or Lelliottia_amnigena_S37_bc37__testmultiplegenomes.RAST.CDS.2775 or Lelliottia_amnigena_S37_bc37__testmultiplegenomes.RAST.CDS.2773 or Lelliottia_amnigena_S37_bc37__testmultiplegenomes.RAST.CDS.2776) and (Lelliottia_amnigena_S37_bc37__testmultiplegenomes.RAST.CDS.5111 or Lelliottia_amnigena_S37_bc37__testmultiplegenomes.RAST.CDS.5110 or Lelliottia_amnigena_S37_bc37__testmultiplegenomes.RAST.CDS.5109) and Lelliottia_amnigena_S37_bc37__testmultiplegenomes.RAST.CDS.5369 and (Lelliottia_amnigena_S37_bc37__testmultiplegenomes.RAST.CDS.2408 or Lelliottia_amnigena_S37_bc37__testmultiplegenomes.RAST.CDS.2407) and (Lelliottia_amnigena_S37_bc37__testmultiplegenomes.RAST.CDS.1385 or Lelliottia_amnigena_S37_bc37__testmultiplegenomes.RAST.CDS.1384 or Lelliottia_amnigena_S37_bc37__testmultiplegenomes.RAST.CDS.1387 or Lelliottia_amnigena_S37_bc37__testmultiplegenomes.RAST.CDS.1386)

256. 3-hydroxyacyl-[acyl-carrier-protein] dehydratase (n-C12:1) (rxn07976_c0), EC 4.2.1.61
   (R)-3-hydroxy-cis-dodec-5-enoyl-[acyl-carrier protein] <-> H2O + trans-3-cis-5-dodecenoyl-[acyl-carrier protein]  (cytosol_0)
   Genes: Lelliottia_amnigena_S37_bc37__testmultiplegenomes.RAST.CDS.6620 or (Lelliottia_amnigena_S37_bc37__testmultiplegenomes.RAST.CDS.581 or Lelliottia_amnigena_S37_bc37__testmultiplegenomes.RAST.CDS.582)

257. murein D,D-carboxypeptidase (murein5p4p) (periplasm) (rxn08893_c0), EC 3.4.16.4
   H2O + two linked disacharide pentapeptide and tetrapeptide murein units (uncrosslinked, middle of chain) <-> D-Alanine + two linked disacharide tetrapeptide murein units (uncrosslinked, middle of chain)  (cytosol_0)
   Genes: Lelliottia_amnigena_S37_bc37__testmultiplegenomes.RAST.CDS.6446 or Lelliottia_amnigena_S37_bc37__testmultiplegenomes.RAST.CDS.4736 or Lelliottia_amnigena_S37_bc37__testmultiplegenomes.RAST.CDS.6165 or Lelliottia_amnigena_S37_bc37__testmultiplegenomes.RAST.CDS.6167 or Lelliottia_amnigena_S37_bc37__testmultiplegenomes.RAST.CDS.4735 or Lelliottia_amnigena_S37_bc37__testmultiplegenomes.RAST.CDS.6168 or Lelliottia_amnigena_S37_bc37__testmultiplegenomes.RAST.CDS.6445 or Lelliottia_amnigena_S37_bc37__testmultiplegenomes.RAST.CDS.6166 or Lelliottia_amnigena_S37_bc37__testmultiplegenomes.RAST.CDS.2611

258. UDP-N-acetylmuramoyl-L-alanyl-D-gamma-glutamyl-meso-2,6-diaminopimelate-D-alanine L,D-carboxypeptidase (rxn09359_c0)
   H2O + UDP-N-acetylmuramoyl-L-alanyl-D-gamma-glutamyl-meso-2,6-diaminopimelate-D-alanine <-> D-Alanine + UDP-N-acetylmuramoyl-L-alanyl-D-gamma-glutamyl-meso-2-6-diaminopimelate  (cytosol_0)
   Genes: Lelliottia_amnigena_S37_bc37__testmultiplegenomes.RAST.CDS.4277 or Lelliottia_amnigena_S37_bc37__testmultiplegenomes.RAST.CDS.4276

259. murein D,D-carboxypeptidase (murein5px4p) (periplasm) (rxn08890_c0), EC 3.4.16.4
   H2O + two disacharide linked murein units, pentapeptide crosslinked tetrapeptide (A2pm->D-ala) (middle of chain) <-> D-Alanine + two disacharide linked murein units, tetrapeptide corsslinked tetrapeptide (A2pm->D-ala) (middle of chain)  (cytosol_0)
   Genes: Lelliottia_amnigena_S37_bc37__testmultiplegenomes.RAST.CDS.6446 or Lelliottia_amnigena_S37_bc37__testmultiplegenomes.RAST.CDS.6165 or Lelliottia_amnigena_S37_bc37__testmultiplegenomes.RAST.CDS.4736 or Lelliottia_amnigena_S37_bc37__testmultiplegenomes.RAST.CDS.4735 or Lelliottia_amnigena_S37_bc37__testmultiplegenomes.RAST.CDS.6167 or Lelliottia_amnigena_S37_bc37__testmultiplegenomes.RAST.CDS.6168 or Lelliottia_amnigena_S37_bc37__testmultiplegenomes.RAST.CDS.6445 or Lelliottia_amnigena_S37_bc37__testmultiplegenomes.RAST.CDS.6166 or Lelliottia_amnigena_S37_bc37__testmultiplegenomes.RAST.CDS.2611

260. 3-hydroxyacyl-[acyl-carrier-protein] dehydratase (n-C18:1) (rxn07980_c0), EC 4.2.1.61
   (R)-3-hydroxy-cis-vacc-11-enoyl-[acyl-carrier protein] <-> H2O + trans-3-cis-11-vacceoyl-[acyl-carrier protein]  (cytosol_0)
   Genes: Lelliottia_amnigena_S37_bc37__testmultiplegenomes.RAST.CDS.6620

261. GDP-mannose mannosyl hydrolase (rxn08599_c0)
   H2O + GDP-mannose <-> GDP + D-Mannose  (cytosol_0)
   Genes: Lelliottia_amnigena_S37_bc37__testmultiplegenomes.RAST.CDS.4780

262. 14-methyl-3-hydroxy-hexa-decanoyl-ACP hydro-lyase (rxn05381_c0), EC 4.2.1.0
   14-methyl-3-hydroxy-hexa-decanoyl-ACP <-> H2O + 14-methyl-trans-hexa-dec-2-enoyl-ACP  (cytosol_0)
   Genes: (Lelliottia_amnigena_S37_bc37__testmultiplegenomes.RAST.CDS.582 or Lelliottia_amnigena_S37_bc37__testmultiplegenomes.RAST.CDS.581) or Lelliottia_amnigena_S37_bc37__testmultiplegenomes.RAST.CDS.6620

263. 14-methyl-trans-hexa-dec-2-enoyl-ACP:NAD+ oxidoreductase (A-specific) (rxn05438_c0), EC 1.3.1.0
   NADH + H+ + 14-methyl-trans-hexa-dec-2-enoyl-ACP -> NAD + 14-methyl-hexa-decanoyl-ACP  (cytosol_0)
   Genes: Lelliottia_amnigena_S37_bc37__testmultiplegenomes.RAST.CDS.4012

264. Acetyl-CoA:maltose O-acetyltransferase (rxn01133_c0), EC 2.3.1.79
   Acetyl-CoA + Maltose -> CoA + Acetyl-maltose  (cytosol_0)
   Genes: Lelliottia_amnigena_S37_bc37__testmultiplegenomes.RAST.CDS.285 or Lelliottia_amnigena_S37_bc37__testmultiplegenomes.RAST.CDS.286

265. aminopeptidase (rxn12643_c0), EC 3.4.13.18
   H2O + Ala-Leu -> L-Alanine + L-Leucine  (cytosol_0)
   Genes: (Lelliottia_amnigena_S37_bc37__testmultiplegenomes.RAST.CDS.600 or Lelliottia_amnigena_S37_bc37__testmultiplegenomes.RAST.CDS.6656) or (Lelliottia_amnigena_S37_bc37__testmultiplegenomes.RAST.CDS.6422 or Lelliottia_amnigena_S37_bc37__testmultiplegenomes.RAST.CDS.6423 or Lelliottia_amnigena_S37_bc37__testmultiplegenomes.RAST.CDS.6421) or (Lelliottia_amnigena_S37_bc37__testmultiplegenomes.RAST.CDS.6592 or Lelliottia_amnigena_S37_bc37__testmultiplegenomes.RAST.CDS.6594 or Lelliottia_amnigena_S37_bc37__testmultiplegenomes.RAST.CDS.6593) or (Lelliottia_amnigena_S37_bc37__testmultiplegenomes.RAST.CDS.5230 or Lelliottia_amnigena_S37_bc37__testmultiplegenomes.RAST.CDS.5227 or Lelliottia_amnigena_S37_bc37__testmultiplegenomes.RAST.CDS.2548 or Lelliottia_amnigena_S37_bc37__testmultiplegenomes.RAST.CDS.5229 or Lelliottia_amnigena_S37_bc37__testmultiplegenomes.RAST.CDS.2547 or Lelliottia_amnigena_S37_bc37__testmultiplegenomes.RAST.CDS.5226 or Lelliottia_amnigena_S37_bc37__testmultiplegenomes.RAST.CDS.2549 or Lelliottia_amnigena_S37_bc37__testmultiplegenomes.RAST.CDS.5228) or (Lelliottia_amnigena_S37_bc37__testmultiplegenomes.RAST.CDS.6421 or Lelliottia_amnigena_S37_bc37__testmultiplegenomes.RAST.CDS.6423 or Lelliottia_amnigena_S37_bc37__testmultiplegenomes.RAST.CDS.6422) or Lelliottia_amnigena_S37_bc37__testmultiplegenomes.RAST.CDS.5320

266. 15-methyl-3-hydroxy-hexa-decanoyl-ACP hydro-lyase (rxn05406_c0), EC 4.2.1.0
   15-methyl-3-hydroxy-hexa-decanoyl-ACP <-> H2O + 15-methyl-trans-hexa-dec-2-enoyl-ACP  (cytosol_0)
   Genes: Lelliottia_amnigena_S37_bc37__testmultiplegenomes.RAST.CDS.6620 or (Lelliottia_amnigena_S37_bc37__testmultiplegenomes.RAST.CDS.581 or Lelliottia_amnigena_S37_bc37__testmultiplegenomes.RAST.CDS.582)

267. 15-methyl-trans-hexa-dec-2-enoyl-ACP:NAD+ oxidoreductase (A-specific) (rxn05444_c0), EC 1.3.1.0
   NADH + H+ + 15-methyl-trans-hexa-dec-2-enoyl-ACP -> NAD + 15-methyl-hexa-decanoyl-ACP  (cytosol_0)
   Genes: Lelliottia_amnigena_S37_bc37__testmultiplegenomes.RAST.CDS.4012

268. GTP GTP guanylyltransferase (rxn07846_c0), EC 2.7.7.65
   2 GTP -> 2 PPi + 2 H+ + cdiGMP  (cytosol_0)
   Genes: Lelliottia_amnigena_S37_bc37__testmultiplegenomes.RAST.CDS.2848 or Lelliottia_amnigena_S37_bc37__testmultiplegenomes.RAST.CDS.2849 or Lelliottia_amnigena_S37_bc37__testmultiplegenomes.RAST.CDS.2847

269. cyclic bis(3->5')diguanylate 3-guanylylhydrolase (rxn14146_c0), EC 3.1.4.52
   H2O + cdiGMP <-> H+ + 5'-Phosphoguanylyl(3'->5')guanosine  (cytosol_0)
   Genes: Lelliottia_amnigena_S37_bc37__testmultiplegenomes.RAST.CDS.2080 or (Lelliottia_amnigena_S37_bc37__testmultiplegenomes.RAST.CDS.4315 or Lelliottia_amnigena_S37_bc37__testmultiplegenomes.RAST.CDS.4314 or Lelliottia_amnigena_S37_bc37__testmultiplegenomes.RAST.CDS.4316) or (Lelliottia_amnigena_S37_bc37__testmultiplegenomes.RAST.CDS.2068 or Lelliottia_amnigena_S37_bc37__testmultiplegenomes.RAST.CDS.2067) or (Lelliottia_amnigena_S37_bc37__testmultiplegenomes.RAST.CDS.5148 or Lelliottia_amnigena_S37_bc37__testmultiplegenomes.RAST.CDS.5149) or (Lelliottia_amnigena_S37_bc37__testmultiplegenomes.RAST.CDS.4018 or Lelliottia_amnigena_S37_bc37__testmultiplegenomes.RAST.CDS.4017) or (Lelliottia_amnigena_S37_bc37__testmultiplegenomes.RAST.CDS.1296 or Lelliottia_amnigena_S37_bc37__testmultiplegenomes.RAST.CDS.1295 or Lelliottia_amnigena_S37_bc37__testmultiplegenomes.RAST.CDS.1294)

270. FACOAL170(anteiso) (rxn05251_c0), EC 6.2.1.3
   ATP + CoA + fa12 -> PPi + AMP + fa12coa  (cytosol_0)
   Genes: Lelliottia_amnigena_S37_bc37__testmultiplegenomes.RAST.CDS.4303 or Lelliottia_amnigena_S37_bc37__testmultiplegenomes.RAST.CDS.3197

271. Protein biosynthesis (rxn13782_c0)
   -> Protein biosynthesis  (cytosol_0)
   Genes: (Lelliottia_amnigena_S37_bc37__testmultiplegenomes.RAST.CDS.2365 and Lelliottia_amnigena_S37_bc37__testmultiplegenomes.RAST.CDS.5826 and Lelliottia_amnigena_S37_bc37__testmultiplegenomes.RAST.CDS.599 and (Lelliottia_amnigena_S37_bc37__testmultiplegenomes.RAST.CDS.2383 or Lelliottia_amnigena_S37_bc37__testmultiplegenomes.RAST.CDS.2382) and Lelliottia_amnigena_S37_bc37__testmultiplegenomes.RAST.CDS.2400 and (Lelliottia_amnigena_S37_bc37__testmultiplegenomes.RAST.CDS.2960 or Lelliottia_amnigena_S37_bc37__testmultiplegenomes.RAST.CDS.2959) and (Lelliottia_amnigena_S37_bc37__testmultiplegenomes.RAST.CDS.5281 or Lelliottia_amnigena_S37_bc37__testmultiplegenomes.RAST.CDS.5282 or Lelliottia_amnigena_S37_bc37__testmultiplegenomes.RAST.CDS.5280 or Lelliottia_amnigena_S37_bc37__testmultiplegenomes.RAST.CDS.5279) and Lelliottia_amnigena_S37_bc37__testmultiplegenomes.RAST.CDS.5413 and Lelliottia_amnigena_S37_bc37__testmultiplegenomes.RAST.CDS.2390 and Lelliottia_amnigena_S37_bc37__testmultiplegenomes.RAST.CDS.5612 and Lelliottia_amnigena_S37_bc37__testmultiplegenomes.RAST.CDS.2404 and Lelliottia_amnigena_S37_bc37__testmultiplegenomes.RAST.CDS.1441 and (Lelliottia_amnigena_S37_bc37__testmultiplegenomes.RAST.CDS.1439 or Lelliottia_amnigena_S37_bc37__testmultiplegenomes.RAST.CDS.1440) and Lelliottia_amnigena_S37_bc37__testmultiplegenomes.RAST.CDS.2386 and Lelliottia_amnigena_S37_bc37__testmultiplegenomes.RAST.CDS.2405 and (Lelliottia_amnigena_S37_bc37__testmultiplegenomes.RAST.CDS.2545 or Lelliottia_amnigena_S37_bc37__testmultiplegenomes.RAST.CDS.2540 or Lelliottia_amnigena_S37_bc37__testmultiplegenomes.RAST.CDS.2543 or Lelliottia_amnigena_S37_bc37__testmultiplegenomes.RAST.CDS.2541 or Lelliottia_amnigena_S37_bc37__testmultiplegenomes.RAST.CDS.2542 or Lelliottia_amnigena_S37_bc37__testmultiplegenomes.RAST.CDS.2544) and Lelliottia_amnigena_S37_bc37__testmultiplegenomes.RAST.CDS.2394 and (Lelliottia_amnigena_S37_bc37__testmultiplegenomes.RAST.CDS.215 or Lelliottia_amnigena_S37_bc37__testmultiplegenomes.RAST.CDS.216) and Lelliottia_amnigena_S37_bc37__testmultiplegenomes.RAST.CDS.2505 and (Lelliottia_amnigena_S37_bc37__testmultiplegenomes.RAST.CDS.6183 or Lelliottia_amnigena_S37_bc37__testmultiplegenomes.RAST.CDS.6184) and (Lelliottia_amnigena_S37_bc37__testmultiplegenomes.RAST.CDS.1390 or Lelliottia_amnigena_S37_bc37__testmultiplegenomes.RAST.CDS.1391) and Lelliottia_amnigena_S37_bc37__testmultiplegenomes.RAST.CDS.2401 and (Lelliottia_amnigena_S37_bc37__testmultiplegenomes.RAST.CDS.4402 or Lelliottia_amnigena_S37_bc37__testmultiplegenomes.RAST.CDS.4403 or Lelliottia_amnigena_S37_bc37__testmultiplegenomes.RAST.CDS.4404) and Lelliottia_amnigena_S37_bc37__testmultiplegenomes.RAST.CDS.1389 and Lelliottia_amnigena_S37_bc37__testmultiplegenomes.RAST.CDS.2379 and Lelliottia_amnigena_S37_bc37__testmultiplegenomes.RAST.CDS.2397 and Lelliottia_amnigena_S37_bc37__testmultiplegenomes.RAST.CDS.6589 and (Lelliottia_amnigena_S37_bc37__testmultiplegenomes.RAST.CDS.955 or Lelliottia_amnigena_S37_bc37__testmultiplegenomes.RAST.CDS.2307 or Lelliottia_amnigena_S37_bc37__testmultiplegenomes.RAST.CDS.2308 or Lelliottia_amnigena_S37_bc37__testmultiplegenomes.RAST.CDS.954) and Lelliottia_amnigena_S37_bc37__testmultiplegenomes.RAST.CDS.2964 and Lelliottia_amnigena_S37_bc37__testmultiplegenomes.RAST.CDS.3131 and Lelliottia_amnigena_S37_bc37__testmultiplegenomes.RAST.CDS.2378 and Lelliottia_amnigena_S37_bc37__testmultiplegenomes.RAST.CDS.1120 and Lelliottia_amnigena_S37_bc37__testmultiplegenomes.RAST.CDS.2602 and Lelliottia_amnigena_S37_bc37__testmultiplegenomes.RAST.CDS.2380 and Lelliottia_amnigena_S37_bc37__testmultiplegenomes.RAST.CDS.2783 and (Lelliottia_amnigena_S37_bc37__testmultiplegenomes.RAST.CDS.2399 or Lelliottia_amnigena_S37_bc37__testmultiplegenomes.RAST.CDS.2398) and Lelliottia_amnigena_S37_bc37__testmultiplegenomes.RAST.CDS.2601 and Lelliottia_amnigena_S37_bc37__testmultiplegenomes.RAST.CDS.4393 and (Lelliottia_amnigena_S37_bc37__testmultiplegenomes.RAST.CDS.5153 or Lelliottia_amnigena_S37_bc37__testmultiplegenomes.RAST.CDS.5152) and (Lelliottia_amnigena_S37_bc37__testmultiplegenomes.RAST.CDS.2403 or Lelliottia_amnigena_S37_bc37__testmultiplegenomes.RAST.CDS.290) and Lelliottia_amnigena_S37_bc37__testmultiplegenomes.RAST.CDS.5416 and (Lelliottia_amnigena_S37_bc37__testmultiplegenomes.RAST.CDS.291 or Lelliottia_amnigena_S37_bc37__testmultiplegenomes.RAST.CDS.1861) and Lelliottia_amnigena_S37_bc37__testmultiplegenomes.RAST.CDS.2366 and Lelliottia_amnigena_S37_bc37__testmultiplegenomes.RAST.CDS.1518 and (Lelliottia_amnigena_S37_bc37__testmultiplegenomes.RAST.CDS.2419 or Lelliottia_amnigena_S37_bc37__testmultiplegenomes.RAST.CDS.2420) and Lelliottia_amnigena_S37_bc37__testmultiplegenomes.RAST.CDS.1121 and (Lelliottia_amnigena_S37_bc37__testmultiplegenomes.RAST.CDS.2389 or Lelliottia_amnigena_S37_bc37__testmultiplegenomes.RAST.CDS.2388) and Lelliottia_amnigena_S37_bc37__testmultiplegenomes.RAST.CDS.2406 and (Lelliottia_amnigena_S37_bc37__testmultiplegenomes.RAST.CDS.4895 or Lelliottia_amnigena_S37_bc37__testmultiplegenomes.RAST.CDS.4896) and Lelliottia_amnigena_S37_bc37__testmultiplegenomes.RAST.CDS.6797 and Lelliottia_amnigena_S37_bc37__testmultiplegenomes.RAST.CDS.6537 and (Lelliottia_amnigena_S37_bc37__testmultiplegenomes.RAST.CDS.794 or Lelliottia_amnigena_S37_bc37__testmultiplegenomes.RAST.CDS.796 or Lelliottia_amnigena_S37_bc37__testmultiplegenomes.RAST.CDS.793 or Lelliottia_amnigena_S37_bc37__testmultiplegenomes.RAST.CDS.795) and (Lelliottia_amnigena_S37_bc37__testmultiplegenomes.RAST.CDS.2395 or Lelliottia_amnigena_S37_bc37__testmultiplegenomes.RAST.CDS.2396) and Lelliottia_amnigena_S37_bc37__testmultiplegenomes.RAST.CDS.2385 and Lelliottia_amnigena_S37_bc37__testmultiplegenomes.RAST.CDS.798 and (Lelliottia_amnigena_S37_bc37__testmultiplegenomes.RAST.CDS.2393 or Lelliottia_amnigena_S37_bc37__testmultiplegenomes.RAST.CDS.2392) and Lelliottia_amnigena_S37_bc37__testmultiplegenomes.RAST.CDS.2630 and Lelliottia_amnigena_S37_bc37__testmultiplegenomes.RAST.CDS.2391 and Lelliottia_amnigena_S37_bc37__testmultiplegenomes.RAST.CDS.2376 and Lelliottia_amnigena_S37_bc37__testmultiplegenomes.RAST.CDS.1123 and Lelliottia_amnigena_S37_bc37__testmultiplegenomes.RAST.CDS.2384 and Lelliottia_amnigena_S37_bc37__testmultiplegenomes.RAST.CDS.2409 and Lelliottia_amnigena_S37_bc37__testmultiplegenomes.RAST.CDS.2504 and Lelliottia_amnigena_S37_bc37__testmultiplegenomes.RAST.CDS.2377 and Lelliottia_amnigena_S37_bc37__testmultiplegenomes.RAST.CDS.1519 and Lelliottia_amnigena_S37_bc37__testmultiplegenomes.RAST.CDS.2962 and (Lelliottia_amnigena_S37_bc37__testmultiplegenomes.RAST.CDS.2965 or Lelliottia_amnigena_S37_bc37__testmultiplegenomes.RAST.CDS.2966 or Lelliottia_amnigena_S37_bc37__testmultiplegenomes.RAST.CDS.2967) and Lelliottia_amnigena_S37_bc37__testmultiplegenomes.RAST.CDS.1674 and Lelliottia_amnigena_S37_bc37__testmultiplegenomes.RAST.CDS.2963) or (Lelliottia_amnigena_S37_bc37__testmultiplegenomes.RAST.CDS.566 or Lelliottia_amnigena_S37_bc37__testmultiplegenomes.RAST.CDS.565) or Lelliottia_amnigena_S37_bc37__testmultiplegenomes.RAST.CDS.4978 or Lelliottia_amnigena_S37_bc37__testmultiplegenomes.RAST.CDS.1392 or Lelliottia_amnigena_S37_bc37__testmultiplegenomes.RAST.CDS.1388

272. fatty-acid-CoA thioesterase (tetradecenoate) (rxn08442_c0)
   H2O + Tetradecenoyl-CoA -> CoA + 2 H+ + tetradecenoate  (cytosol_0)
   Genes: Lelliottia_amnigena_S37_bc37__testmultiplegenomes.RAST.CDS.317

273. 3-hydroxyacyl-[acyl-carrier-protein] dehydratase (n-C16:1) (rxn07978_c0), EC 4.2.1.61
   (R)-3-hydroxy-cis-palm-9-eoyl-[acyl-carrier protein] <-> H2O + trans-3-cis-9-palmitoleoyl-[acyl-carrier protein]  (cytosol_0)
   Genes: Lelliottia_amnigena_S37_bc37__testmultiplegenomes.RAST.CDS.6620

274. polyphosphate kinase (rxn09176_c0), EC 2.7.4.1
   ATP + Phosphate <-> ADP + PPi  (cytosol_0)
   Genes: Lelliottia_amnigena_S37_bc37__testmultiplegenomes.RAST.CDS.5246

275. dTDP-6-deoxy-L-mannose:NADP+ 4-oxidoreductase (rxn03269_c0), EC 1.1.1.133
   NADP + GDP-L-rhamnose <-> NADPH + H+ + GDP-4-oxo-L-rhamnose  (cytosol_0)
   Genes: Lelliottia_amnigena_S37_bc37__testmultiplegenomes.RAST.CDS.4768 or Lelliottia_amnigena_S37_bc37__testmultiplegenomes.RAST.CDS.4767

276. N-Acetyl-D-glucosamine(anhydrous)N-Acetylmuramyl-tripeptide amidase (rxn08073_c0)
   H2O + N-Acetyl-D-glucosamine(anhydrous)N-Acetylmuramyl-tripeptide <-> L-alanine-D-glutamate-meso-2,6-diaminoheptanedioate + N-Acetyl-D-glucosamine(anhydrous)N-Acetylmuramic acid  (cytosol_0)
   Genes: (Lelliottia_amnigena_S37_bc37__testmultiplegenomes.RAST.CDS.6490 or Lelliottia_amnigena_S37_bc37__testmultiplegenomes.RAST.CDS.680) or (Lelliottia_amnigena_S37_bc37__testmultiplegenomes.RAST.CDS.1151 or Lelliottia_amnigena_S37_bc37__testmultiplegenomes.RAST.CDS.5748 or Lelliottia_amnigena_S37_bc37__testmultiplegenomes.RAST.CDS.6490 or Lelliottia_amnigena_S37_bc37__testmultiplegenomes.RAST.CDS.5180 or Lelliottia_amnigena_S37_bc37__testmultiplegenomes.RAST.CDS.5749 or Lelliottia_amnigena_S37_bc37__testmultiplegenomes.RAST.CDS.1152)

277. anhydrous-N-Acetylmuramyl-tripeptide amidase (rxn08123_c0)
   H2O + 1,6-anhydrous-N-Acetylmuramyl-tripeptide <-> L-alanine-D-glutamate-meso-2,6-diaminoheptanedioate + 1,6-anhydrous-N-Acetylmuramate  (cytosol_0)
   Genes: (Lelliottia_amnigena_S37_bc37__testmultiplegenomes.RAST.CDS.6490 or Lelliottia_amnigena_S37_bc37__testmultiplegenomes.RAST.CDS.680) or (Lelliottia_amnigena_S37_bc37__testmultiplegenomes.RAST.CDS.1152 or Lelliottia_amnigena_S37_bc37__testmultiplegenomes.RAST.CDS.5749 or Lelliottia_amnigena_S37_bc37__testmultiplegenomes.RAST.CDS.5180 or Lelliottia_amnigena_S37_bc37__testmultiplegenomes.RAST.CDS.6490 or Lelliottia_amnigena_S37_bc37__testmultiplegenomes.RAST.CDS.5748 or Lelliottia_amnigena_S37_bc37__testmultiplegenomes.RAST.CDS.1151)

278. 1,6-anhydrous-N-Acetylmuramate kinase (rxn08136_c0)
   H2O + ATP + 1,6-anhydrous-N-Acetylmuramate -> ADP + MurNAc 6-phosphate  (cytosol_0)
   Genes: Lelliottia_amnigena_S37_bc37__testmultiplegenomes.RAST.CDS.3127 or Lelliottia_amnigena_S37_bc37__testmultiplegenomes.RAST.CDS.3126

279. anhydrous-N-Acetylmuramyl-tetrapeptide amidase (rxn08124_c0)
   H2O + 1,6-anhydrous-N-Acetylmuramyl-tetrapeptide <-> L-alanine-D-glutamate-meso-2,6-diaminoheptanedioate-D-alanine + 1,6-anhydrous-N-Acetylmuramate  (cytosol_0)
   Genes: (Lelliottia_amnigena_S37_bc37__testmultiplegenomes.RAST.CDS.6490 or Lelliottia_amnigena_S37_bc37__testmultiplegenomes.RAST.CDS.680) or (Lelliottia_amnigena_S37_bc37__testmultiplegenomes.RAST.CDS.1151 or Lelliottia_amnigena_S37_bc37__testmultiplegenomes.RAST.CDS.5748 or Lelliottia_amnigena_S37_bc37__testmultiplegenomes.RAST.CDS.5180 or Lelliottia_amnigena_S37_bc37__testmultiplegenomes.RAST.CDS.5749 or Lelliottia_amnigena_S37_bc37__testmultiplegenomes.RAST.CDS.6490 or Lelliottia_amnigena_S37_bc37__testmultiplegenomes.RAST.CDS.1152)

280. UDP-N-acetylmuramate:L-alanyl-gamma-D-glutamyl-meso-diaminopimelate-D-alanine ligase (rxn09360_c0)
   ATP + UDP-MurNAc + L-alanine-D-glutamate-meso-2,6-diaminoheptanedioate-D-alanine -> ADP + Phosphate + H+ + UDP-N-acetylmuramoyl-L-alanyl-D-gamma-glutamyl-meso-2,6-diaminopimelate-D-alanine  (cytosol_0)
   Genes: Lelliottia_amnigena_S37_bc37__testmultiplegenomes.RAST.CDS.1064

281. isohexadecanoyl-Diacylglycerol kinase (rxn10258_c0), EC 2.7.1.107
   ATP + 1,2-Diisohexadecanoyl-sn-glycerol -> ADP + 1,2-diisohexadecanoyl-sn-glycerol 3-phosphate  (cytosol_0)
   Genes: Lelliottia_amnigena_S37_bc37__testmultiplegenomes.RAST.CDS.1320

282. isohexadecanoyl-phosphatidate cytidylyltransferase (rxn10225_c0), EC 2.7.7.41
   CTP + 1,2-diisohexadecanoyl-sn-glycerol 3-phosphate -> PPi + H+ + CDP-1,2-diisohexadecanoylglycerol  (cytosol_0)
   Genes: Lelliottia_amnigena_S37_bc37__testmultiplegenomes.RAST.CDS.591

283. Lysophospholipase L2 (2-acylglycerophosphoglycerol, n-C14:1) (rxn08847_c0), EC 3.1.1.5
   H2O + 2-Acyl-sn-glycero-3-phosphoglycerol tetradec-7-enoyl -> H+ + Glycerophosphoglycerol + tetradecenoate  (cytosol_0)
   Genes: Lelliottia_amnigena_S37_bc37__testmultiplegenomes.RAST.CDS.1969 or Lelliottia_amnigena_S37_bc37__testmultiplegenomes.RAST.CDS.1970 or Lelliottia_amnigena_S37_bc37__testmultiplegenomes.RAST.CDS.1968

284. diacylglycerol kinase (n-C18:0) (rxn08299_c0), EC 2.7.1.107
   ATP + 1,2-Diacyl-sn-glycerol dioctadecanoyl -> ADP + 1,2-dioctadecanoyl-sn-glycerol 3-phosphate  (cytosol_0)
   Genes: Lelliottia_amnigena_S37_bc37__testmultiplegenomes.RAST.CDS.1320

285. CDP-diacylglycerol synthetase (n-C18:0) (rxn08311_c0), EC 2.7.7.41
   CTP + 1,2-dioctadecanoyl-sn-glycerol 3-phosphate -> PPi + H+ + CDP-1,2-dioctadecanoylglycerol  (cytosol_0)
   Genes: Lelliottia_amnigena_S37_bc37__testmultiplegenomes.RAST.CDS.591

286. CDP-Diacylglycerol pyrophostatase (n-C18:0) (rxn08204_c0), EC 3.6.1.26
   H2O + CDP-1,2-dioctadecanoylglycerol -> CMP + H+ + 1,2-dioctadecanoyl-sn-glycerol 3-phosphate  (cytosol_0)
   Genes: Lelliottia_amnigena_S37_bc37__testmultiplegenomes.RAST.CDS.1830

287. NADH:hydrogen-peroxide oxidoreductase (rxn00066_c0), EC 1.11.1.1
   NADH + H2O2 + H+ -> 2 H2O + NAD  (cytosol_0)
   Genes: (Lelliottia_amnigena_S37_bc37__testmultiplegenomes.RAST.CDS.11 or Lelliottia_amnigena_S37_bc37__testmultiplegenomes.RAST.CDS.10) or (Lelliottia_amnigena_S37_bc37__testmultiplegenomes.RAST.CDS.7 or Lelliottia_amnigena_S37_bc37__testmultiplegenomes.RAST.CDS.9 or Lelliottia_amnigena_S37_bc37__testmultiplegenomes.RAST.CDS.8 or Lelliottia_amnigena_S37_bc37__testmultiplegenomes.RAST.CDS.6)

288. FMNH2-dependent monooxygenase (butanesulfonate) (rxn08470_c0), EC 1.14.14.5
   O2 + FMNH2 + butanesulfonate -> H2O + FMN + H+ + Sulfite + Butanal  (cytosol_0)
   Genes: Lelliottia_amnigena_S37_bc37__testmultiplegenomes.RAST.CDS.6600 or Lelliottia_amnigena_S37_bc37__testmultiplegenomes.RAST.CDS.6598 or Lelliottia_amnigena_S37_bc37__testmultiplegenomes.RAST.CDS.6599

289. 1-Deoxy-D-xylulose kinase (rxn08380_c0), EC 2.7.1.-
   ATP + 1-Deoxy-D-xylulose -> ADP + H+ + 1-deoxy-D-xylulose5-phosphate  (cytosol_0)
   Genes: Lelliottia_amnigena_S37_bc37__testmultiplegenomes.RAST.CDS.1449

290. 3-Phospho-D-glyceroyl phosphate phosphohydrolase (rxn01103_c0), EC 3.6.1.7
   H2O + 1,3-Bisphospho-D-glycerate -> Phosphate + H+ + 3-Phosphoglycerate  (cytosol_0)
   Genes: Lelliottia_amnigena_S37_bc37__testmultiplegenomes.RAST.CDS.5630 or Lelliottia_amnigena_S37_bc37__testmultiplegenomes.RAST.CDS.6640 or Lelliottia_amnigena_S37_bc37__testmultiplegenomes.RAST.CDS.5632